Organism: Lolium perenne
Source: MapMan bin assignment (PLAZA 5.0)

Genes assigned to this bin (3):
- V3.Lp_chr4_0G21878
- V3.Lp_chr4_0G8076
- V3.Lp_chr6_0G14962

MapMan bin: Chromatin organisation > post-translational histone modification > histone lysine methylation > class-I histone methyltransferase activities > PRC2 histone methylation complex > VRN/FIS/EMF core subcomplexes > catalytic component CLF/SWN/MEA
Identifier: 12.3.3.2.1.1.4
Parent bin: Chromatin organisation > post-translational histone modification > histone lysine methylation > class-I histone methyltransferase activities > PRC2 histone methylation complex > VRN/FIS/EMF core subcomplexes
